SRR22360832_bin.23 (ParkinsonLab/Chicken_microbiome): L-lysine biosynthesis VI
Organism: Candidatus Scatosoma pullistercoris
5 reactions and 4 genes.

1. ATP:L-aspartate 4-phosphotransferase, EC 2.7.2.4
   ATP + L-Aspartate <-> ADP + 4-Phospho-L-aspartate  (cytosol)
   Genes: k141_254616_5403_6707

2. LL-2,6-Diaminoheptanedioate 2-epimerase, EC 5.1.1.7
   LL-2,6-Diaminopimelate <-> meso-2,6-Diaminopimelate  (cytosol)
   Genes: k141_153752_9470_10285

3. 2,3,4,5-Tetrahydrodipicolinate:NAD+ oxidoreductase, EC 1.17.1.8, 1.3.1.26
   H+ + NADH + (2S,4S)-4-Hydroxy-2,3,4,5-tetrahydrodipicolinate -> H2O + NAD + tetrahydrodipicolinate  (cytosol)
   Genes: k141_242874_8971_8228

4. 2,3,4,5-Tetrahydrodipicolinate:NADP+ oxidoreductase, EC 1.17.1.8, 1.3.1.26
   H+ + NADPH + (2S,4S)-4-Hydroxy-2,3,4,5-tetrahydrodipicolinate -> H2O + NADP + tetrahydrodipicolinate  (cytosol)
   Genes: k141_242874_8971_8228

5. LL-2,6-diaminoheptanedioate:2-oxoglutarate aminotransferase, EC 2.6.1.83
   2-Oxoglutarate + LL-2,6-Diaminopimelate -> H2O + H+ + L-Glutamate + tetrahydrodipicolinate  (cytosol)
   Genes: k141_43000_2287_1112

Genes: k141_254616_5403_6707, k141_153752_9470_10285, k141_242874_8971_8228, k141_43000_2287_1112